Exopolysaccharide biosynthesis - Lactobacillus crispatus
KEGG pathway lcr00543
Organism: Lactobacillus crispatus (Prokaryotes > Bacteria > Bacilli > Lactobacillus)
Genes are placed on KEGG's reference pathway by orthology. The organism may not use every step.
Class: Metabolism > Glycan biosynthesis and metabolism

[Genes]
- rfe (LCRIS_00677): Glycosyl transferase, group 4 family protein [K02851; EC 2.7.8.33, 2.7.8.35]
